FAD biosynthesis in Richelia intracellularis HH01

Class: Cofactor biosynthesis. Proteins placed by automatic annotation (unreviewed entries).

Sub-pathway: FAD from FMN
Step 1 of 1: FAD synthase (EC 2.7.7.2); riboflavin kinase (EC 2.7.1.26). Genes: RINTHH_3530 (M1WZ51)
  FMN + ATP + H(+) = FAD + diphosphate [RHEA:17237]
  riboflavin + ATP = FMN + ADP + H(+) [RHEA:14357]
